Organism: Solanum tuberosum
Source: MapMan bin assignment (Mercator4 v7, UniTato)

Genes assigned to this bin (1):
- Soltu.DM.01G036330

MapMan bin: 26 > 8 > 2 > 1
Identifier: 26.8.2.1
Parent bin: External stimuli response > toxic compounds > arsenic
